Organism: Schrenkiella parvula
Source: MapMan bin assignment (PLAZA 5.0)

Genes assigned to this bin (7):
Sp6g00240, Sp1g07110, Sp4g27240, Sp5g24230, Sp1g20860, Sp4g09290, SpUn0031_0080

MapMan bin: RNA biosynthesis > transcriptional regulation > C2C2 transcription factor superfamily > transcription factor (YABBY)
Identifier: 15.5.1.4
Parent bin: RNA biosynthesis > transcriptional regulation > C2C2 transcription factor superfamily
